Lipoic acid metabolism in unclassified Alistipes (metagenomic species pangenome msp_0335)
Subsystem of Gut microbiome atlas model msp_0335, a genome-scale metabolic model of unclassified Alistipes (metagenomic species pangenome msp_0335). It holds 4 reactions.
The model file names no subsystems; reactions are grouped by the subsystem or pathway that their identifiers have in BiGG, VMH, KEGG or MetaCyc, so a group may be only a fragment of its pathway.

1. octanoyl-[acp]:protein N6-octanoyltransferase (rxn07580), EC 2.3.1.181
   Octanoyl-ACP + Apoprotein => H+ + ACP + Protein N6-(octanoyl)lysine  (cytosol)

2. protein N6-(octanoyl)lysine:sulfur sulfurtransferase (rxn14033), EC 2.8.1.8
   2 S-Adenosyl-L-methionine + 2 S + Protein N6-(octanoyl)lysine => 2 L-Methionine + 2 5'-Deoxyadenosine + Protein N6-(lipoyl)lysine  (cytosol)

3. ATP:lipoate adenylyltransferase (rxn07584), EC 2.7.7.63
   ATP + H+ + Lipoate <=> PPi + Lipoyl-AMP  (cytosol)

4. rxn07585, EC 2.7.7.63
   Lipoyl-AMP + Apoprotein => AMP + H+ + Protein N6-(lipoyl)lysine  (cytosol)